# Amino sugar and nucleotide sugar metabolism - Pseudoalteromonas maricaloris DSM 15914
KEGG pathway pmaz00520
Organism: Pseudoalteromonas maricaloris DSM 15914 (Prokaryotes > Bacteria > other Gammaproteobacteria > Pseudoalteromonas)
Derived from the reference map by orthology, which does not show that the pathway is active here.
Class: Metabolism > Glycan biosynthesis and metabolism

UDP-MurNAc biosynthesis, Fru-6P => UDP-MurNAc (module M00995, complete in this genome)
(1) D-Fructose 6-phosphate => D-Glucosamine 6-phosphate. L-Glutamine + D-Fructose 6-phosphate <=> L-Glutamate + D-Glucosamine 6-phosphate (R00768, EC 2.6.1.16). Catalysed by glutamine---fructose-6-phosphate transaminase (isomerizing): glmS (R5H13_18730).
(2) D-Glucosamine 6-phosphate <=> alpha-D-Glucosamine 1-phosphate. alpha-D-Glucosamine 1-phosphate <=> D-Glucosamine 6-phosphate (R02060, EC 5.4.2.10). Catalysed by phosphoglucosamine mutase: glmM (R5H13_11295).
(3) alpha-D-Glucosamine 1-phosphate => N-Acetyl-alpha-D-glucosamine 1-phosphate. Acetyl-CoA + alpha-D-Glucosamine 1-phosphate <=> CoA + N-Acetyl-alpha-D-glucosamine 1-phosphate (R05332, EC 2.3.1.157). Catalysed by bifunctional UDP-N-acetylglucosamine pyrophosphorylase / glucosamine-1-phosphate N-acetyltransferase: glmU (R5H13_18965).
(4) N-Acetyl-alpha-D-glucosamine 1-phosphate => UDP-N-acetyl-alpha-D-glucosamine. UTP + N-Acetyl-alpha-D-glucosamine 1-phosphate <=> Diphosphate + UDP-N-acetyl-alpha-D-glucosamine (R00416, EC 2.7.7.23). Catalysed by bifunctional UDP-N-acetylglucosamine pyrophosphorylase / glucosamine-1-phosphate N-acetyltransferase: glmU.
(5) UDP-N-acetyl-alpha-D-glucosamine => UDP-N-acetyl-3-(1-carboxyvinyl)-D-glucosamine. Phosphoenolpyruvate + UDP-N-acetyl-alpha-D-glucosamine <=> UDP-N-acetyl-3-(1-carboxyvinyl)-D-glucosamine + Orthophosphate (R00660, EC 2.5.1.7). Catalysed by UDP-N-acetylglucosamine 1-carboxyvinyltransferase: murA (R5H13_17180).
(6) UDP-N-acetyl-3-(1-carboxyvinyl)-D-glucosamine => UDP-N-acetylmuramate. UDP-N-acetylmuramate + NAD+ <=> UDP-N-acetyl-3-(1-carboxyvinyl)-D-glucosamine + NADH + H+ (R03191, EC 1.3.1.98). Catalysed by UDP-N-acetylmuramate dehydrogenase: murB (R5H13_01060). Alternatively: UDP-N-acetylmuramate + NADP+ <=> UDP-N-acetyl-3-(1-carboxyvinyl)-D-glucosamine + NADPH + H+ (R03192, EC 1.3.1.98). Catalysed by UDP-N-acetylmuramate dehydrogenase: murB.

UDP-MurNAc biosynthesis, anhMurNAc => UDP-MurNAc (module M00996, complete in this genome)
(1) 1,6-Anhydro-N-acetyl-beta-muramate => N-Acetylmuramic acid 6-phosphate. ATP + 1,6-Anhydro-N-acetyl-beta-muramate + H2O <=> ADP + N-Acetylmuramic acid 6-phosphate (R12755, EC 2.7.1.170). Catalysed by anhydro-N-acetylmuramic acid kinase: R5H13_21395.
(2) N-Acetylmuramic acid 6-phosphate => N-Acetylmuramate. N-Acetylmuramic acid 6-phosphate + H2O <=> N-Acetylmuramate + Orthophosphate (R11785, EC 3.1.3.105). Catalysed by N-acetyl-D-muramate 6-phosphate phosphatase: R5H13_08960.
(3) N-Acetylmuramate => N-Acetylmuramic acid alpha-1-phosphate. N-Acetylmuramate + ATP <=> N-Acetylmuramic acid alpha-1-phosphate + ADP (R11024, EC 2.7.1.221). Catalysed by N-acetylmuramate 1-kinase: R5H13_14965.
(4) N-Acetylmuramic acid alpha-1-phosphate => UDP-N-acetylmuramate. N-Acetylmuramic acid alpha-1-phosphate + UTP <=> UDP-N-acetylmuramate + Diphosphate (R11025, EC 2.7.7.99). Catalysed by N-acetyl-alpha-D-muramate 1-phosphate uridylyltransferase: R5H13_14960.

UDP-Glc biosynthesis, Glc => UDP-Glc (module M00549, complete in this genome)
(1) alpha-D-Glucose => alpha-D-Glucose 6-phosphate. ATP + alpha-D-Glucose <=> ADP + alpha-D-Glucose 6-phosphate (R01786, EC 2.7.1.2). Catalysed by glucokinase: glk (R5H13_07700); glucokinase: R5H13_18875.
(2) alpha-D-Glucose 6-phosphate <=> D-Glucose 1-phosphate. D-Glucose 1-phosphate <=> alpha-D-Glucose 6-phosphate (R00959, EC 5.4.2.2). Catalysed by phosphoglucomutase: pgm (R5H13_09810).
(3) D-Glucose 1-phosphate <=> UDP-glucose. UTP + D-Glucose 1-phosphate <=> Diphosphate + UDP-glucose (R00289, EC 2.7.7.9). Catalysed by UTP--glucose-1-phosphate uridylyltransferase: galU (R5H13_02870), galU (R5H13_06220).

Further reactions
  UDP-glucose => UDP-glucuronate. UDP-glucose + H2O + 2 NAD+ <=> UDP-glucuronate + 2 NADH + 2 H+ (R00286, EC 1.1.1.22). Catalysed by UDPglucose 6-dehydrogenase: R5H13_02735.
  N-Acetyl-D-glucosamine => N-Acetyl-D-glucosamine 6-phosphate. ATP + N-Acetyl-D-glucosamine <=> ADP + N-Acetyl-D-glucosamine 6-phosphate (R01201, EC 2.7.1.59). Catalysed by N-acetylglucosamine kinase: R5H13_18225.
  UDP-glucose <=> UDP-alpha-D-galactose (R00291, EC 5.1.3.2). Catalysed by UDP-glucose 4-epimerase: galE (R5H13_02375).
  D-Glucosamine 6-phosphate => D-Fructose 6-phosphate. D-Glucosamine 6-phosphate + H2O <=> D-Fructose 6-phosphate + Ammonia (R00765, EC 3.5.99.6). Catalysed by glucosamine-6-phosphate deaminase: nagB (R5H13_07780).
  Chitin => N-Acetyl-D-glucosamine. Chitin + H2O <=> N-Acetyl-D-glucosamine + Chitin (R01206, EC 3.2.1.14). Catalysed by chitinase: R5H13_00660, R5H13_05010, R5H13_21410.
  N-Acetyl-D-glucosamine 6-phosphate => D-Glucosamine 6-phosphate. N-Acetyl-D-glucosamine 6-phosphate + H2O <=> D-Glucosamine 6-phosphate + Acetate (R02059, EC 3.5.1.25). Catalysed by N-acetylglucosamine-6-phosphate deacetylase: nagA (R5H13_07770).
  N-Acetyl-D-glucosamine => N-Acetyl-D-glucosamine 6-phosphate. Protein N(pi)-phospho-L-histidine + N-Acetyl-D-glucosamine <=> Protein histidine + N-Acetyl-D-glucosamine 6-phosphate (R05199, EC 2.7.1.193). Catalysed by sugar PTS system EIIA component: R5H13_11130.
  N-Acetyl-D-glucosamine => N-Acetyl-alpha-D-glucosamine 1-phosphate. N-Acetyl-D-glucosamine + ATP <=> N-Acetyl-alpha-D-glucosamine 1-phosphate + ADP (R08968, EC 2.7.1.162, 2.7.1.-). Catalysed by N-acetylmuramate 1-kinase: R5H13_14965.
  D-Glucosamine => D-Glucosamine 6-phosphate. ATP + D-Glucosamine <=> ADP + D-Glucosamine 6-phosphate (R01961, EC 2.7.1.8). Catalysed by glucosamine kinase: R5H13_07765, R5H13_12565.
  Chitin => Chitobiose. Chitin + H2O <=> Chitobiose + Chitin (R02334, EC 3.2.1.14). Catalysed by chitinase: R5H13_00660, R5H13_05010, R5H13_21410.
  Chitobiose => N-Acetyl-D-glucosamine. Chitobiose + H2O <=> 2 N-Acetyl-D-glucosamine (R00022, EC 3.2.1.52). Catalysed by beta-N-acetylhexosaminidase: R5H13_22550; hexosaminidase: R5H13_02535, R5H13_18880, R5H13_22260, R5H13_22585, R5H13_22590.
  N-Acetylmuramate => N-Acetylmuramic acid 6-phosphate. N-Acetylmuramate + Protein N(pi)-phospho-L-histidine <=> N-Acetylmuramic acid 6-phosphate + Protein histidine (R08559, EC 2.7.1.192). Catalysed by sugar PTS system EIIA component: R5H13_11130.
  alpha-D-Glucose 6-phosphate <=> beta-D-Fructose 6-phosphate (R02740, EC 5.3.1.9). Catalysed by glucose-6-phosphate isomerase: pgi (R5H13_07325).
  alpha-D-Glucose 6-phosphate <=> D-Fructose 6-phosphate (R13199, EC 5.3.1.9). Catalysed by glucose-6-phosphate isomerase: pgi.
  D-Glucose 1-phosphate <=> ADP-glucose. ATP + D-Glucose 1-phosphate <=> Diphosphate + ADP-glucose (R00948, EC 2.7.7.27). Catalysed by glucose-1-phosphate adenylyltransferase: glgC (R5H13_20640).
  D-Fructose => D-Fructose 6-phosphate. ATP + D-Fructose <=> ADP + D-Fructose 6-phosphate (R00760, EC 2.7.1.4). Catalysed by fructokinase: R5H13_20090, R5H13_21360.
  D-Glucose => alpha-D-Glucose 6-phosphate. Protein N(pi)-phospho-L-histidine + D-Glucose <=> Protein histidine + alpha-D-Glucose 6-phosphate (R02738, EC 2.7.1.199). Catalysed by sugar PTS system EIIA component: R5H13_11130.

Other genes on the map
  tviB (R5H13_02705): Vi polysaccharide biosynthesis UDP-N-acetylglucosamine C-6 dehydrogenase TviB [K02474; EC 1.1.1.136, 1.1.1.-]
  R5H13_02710: Gfo/Idh/MocA family oxidoreductase [K13016; EC 1.1.1.335]
  R5H13_02720: DegT/DnrJ/EryC1/StrS family aminotransferase [K13017; EC 2.6.1.98]
  R5H13_02715: acyltransferase [K13018; EC 2.3.1.201]
  wecB (R5H13_02690): UDP-N-acetylglucosamine 2-epimerase (non-hydrolyzing) [K13019; EC 5.1.3.23]
  pseB (R5H13_06460): UDP-N-acetylglucosamine 4,6-dehydratase (inverting) [K15894; EC 4.2.1.115]
  pseI (R5H13_06420): pseudaminic acid synthase [K15898; EC 2.5.1.97]

Modules complete in this genome
  UDP-Glc biosynthesis, Glc => UDP-Glc (M00549)
  UDP-GlcNAc biosynthesis, prokaryotes, Fru-6P => UDP-GlcNAc (M00909)
  UDP-MurNAc biosynthesis, Fru-6P => UDP-MurNAc (M00995)
  UDP-MurNAc biosynthesis, anhMurNAc => UDP-MurNAc (M00996)
